EMBL GEMs Paenibacillus ginsengihumi DSM 21568: Inorganic Ion Transport and Metabolism
Organism: Paenibacillus ginsengihumi DSM 21568
30 reactions and 19 genes.
The model file names no subsystems; reactions are grouped by the subsystem or pathway that their identifiers have in BiGG, VMH, KEGG or MetaCyc, so a group may be only a fragment of its pathway.

1. Calcium (Ca+2) transport out via proton antiport (periplasm) (CA2t3pp)
   Calcium [cytosol] + H+ [periplasm] => H+ [cytosol] + Calcium [periplasm]
   Genes: WP_019533614.1

2. Cadmium (+2) transport in via permease (no H+) (CD2tpp)
   Cadmium [periplasm] => Cadmium [cytosol]
   Genes: WP_019532653.1

3. Chloride transport out via proton antiport (2:1) (periplasm) (CLt3_2pp)
   H+ [cytosol] + 2 Chloride [periplasm] => 2 Chloride [cytosol] + H+ [periplasm]

4. Cuprous Oxidase (Cu+1) (CU1Opp), EC 1.16.3
   4 Cu+ + 4 H+ + O2 => 4 Cu2+ + 2 H2O  (periplasm)
   Genes: WP_019536243.1

5. Copper transport in via permease (no H+) (CU2tpp)
   Cu2+ [periplasm] => Cu2+ [cytosol]
   Genes: WP_019532653.1

6. Glycosyl transferase (ENTERGLCT1)
   Enterochelin + UDPglucose => H+ + UDP + Enterobactin monoglycosylated  (cytosol)
   Genes: WP_019536470.1

7. Glycosyl transferase (ENTERGLCT2)
   UDPglucose + Enterobactin monoglycosylated => H+ + UDP + Salmochelin-S4  (cytosol)
   Genes: WP_019536470.1

8. FMNH2-dependent monooxygenase (FDMO), EC 1.14.14.5
   Reduced FMN + Isethionic acid + O2 => FMN + Glycolaldehyde + H+ + H2O + Sulfite  (cytosol)
   Genes: WP_019533763.1

9. FMNH2-dependent monooxygenase (methanesulfonate) (FDMO2), EC 1.14.14.5
   Reduced FMN + Methanesulfonate + O2 => Formaldehyde + FMN + H+ + H2O + Sulfite  (cytosol)
   Genes: WP_019533763.1

10. FMNH2-dependent monooxygenase (ethanesulfonate) (FDMO3)
   Ethanesulfonate + Reduced FMN + O2 => Acetaldehyde + FMN + H+ + H2O + Sulfite  (cytosol)
   Genes: WP_019533763.1

11. FMNH2-dependent monooxygenase (butanesulfonate) (FDMO4), EC 1.14.14.5
   Butanesulfonate + Reduced FMN + O2 => Butanal + FMN + H+ + H2O + Sulfite  (cytosol)
   Genes: WP_019533763.1

12. FMNH2-dependent monooxygenase (sulfoacetate) (FDMO6)
   Reduced FMN + O2 + Sulfoacetate => FMN + Glyoxylate + H+ + H2O + Sulfite  (cytosol)
   Genes: WP_019533763.1

13. Iron (II) transport via ABC system (periplasm) (FE2abcpp)
   ATP [cytosol] + H2O [cytosol] + Fe2+ [periplasm] => ADP [cytosol] + Fe2+ [cytosol] + H+ [cytosol] + Phosphate [cytosol]
   Genes: WP_019534308.1

14. Iron (+2) transport in via permease (no H+) (FE2tpp)
   Fe2+ [periplasm] => Fe2+ [cytosol]
   Genes: WP_019532653.1

15. Enterochelin transport (secretion periplasm) (FEENTERtex)
   Enterochelin [periplasm] + H+ [periplasm] => H+ [cytosol] + Enterochelin [extracellular space]

16. Ferroxidase (FEROpp), EC 1.16.3.1
   4 Fe2+ + 4 H+ + O2 => 4 Fe3+ + 2 H2O  (periplasm)
   Genes: WP_019536243.1

17. Magnesium (Mg+2) ABC transporter (ubtake, periplasm) (MG2uabcpp), EC 3.6.3.2
   ATP [cytosol] + H2O [cytosol] + Magnesium [periplasm] => ADP [cytosol] + H+ [cytosol] + Magnesium [cytosol] + Phosphate [cytosol]
   Genes: WP_019533175.1

18. Manganese transport in via permease (no H+) (MN2tpp)
   Mn2+ [periplasm] => Mn2+ [cytosol]
   Genes: WP_019532653.1

19. Molybdate transport via ABC system (periplasm) (MOBDabcpp), EC 3.6.3.29
   ATP [cytosol] + H2O [cytosol] + Molybdate [periplasm] => ADP [cytosol] + H+ [cytosol] + Molybdate [cytosol] + Phosphate [cytosol]
   Genes: WP_019533755.1 and WP_019533756.1 and WP_019533757.1 and WP_019533758.1

20. Ammonia reversible transport (periplasm) (NH4tpp)
   Ammonium [periplasm] <=> Ammonium [cytosol]
   Genes: none (spontaneous)

21. Nickel transport via ABC system (uptake, periplasm) (NI2uabcpp), EC 3.6.3.24
   ATP [cytosol] + H2O [cytosol] + Nickel [periplasm] => ADP [cytosol] + H+ [cytosol] + Nickel [cytosol] + Phosphate [cytosol]
   Genes: WP_019535230.1 and WP_019535231.1 and WP_019535232.1 and WP_019535525.1 and WP_026326609.1

22. Nitrite transport in via proton symport, reversible (periplasm) (NO2t2rpp)
   H+ [periplasm] + Nitrite [periplasm] <=> H+ [cytosol] + Nitrite [cytosol]
   Genes: WP_019535222.1

23. O2 transport via diffusion (periplasm) (O2tpp)
   O2 [periplasm] <=> O2 [cytosol]
   Genes: none (spontaneous)

24. Phosphate reversible transport via symport (periplasm) (PIt2rpp)
   H+ [periplasm] + Phosphate [periplasm] <=> H+ [cytosol] + Phosphate [cytosol]
   Genes: WP_019534020.1

25. Salmochelin S4 transport secretion periplasm (SALCHS4tex)
   H+ [periplasm] + Salmochelin-S4 [periplasm] => H+ [cytosol] + Salmochelin-S4 [extracellular space]

26. Sulfate transport via ABC system (periplasm) (SULabcpp), EC 3.6.3.25
   ATP [cytosol] + H2O [cytosol] + Sulfate [periplasm] => ADP [cytosol] + H+ [cytosol] + Phosphate [cytosol] + Sulfate [cytosol]
   Genes: WP_019533755.1 and WP_019533756.1 and WP_019533757.1 and WP_019533758.1

27. Thiosulfate transport via ABC system (periplasm) (TSULabcpp), EC 3.6.3.25
   ATP [cytosol] + H2O [cytosol] + Thiosulfate [periplasm] => ADP [cytosol] + H+ [cytosol] + Phosphate [cytosol] + Thiosulfate [cytosol]
   Genes: WP_019533755.1 and WP_019533756.1 and WP_019533757.1 and WP_019533758.1

28. Zinc transport in via permease (no H+) (ZN2tpp)
   Zinc [periplasm] => Zinc [cytosol]
   Genes: WP_019532653.1

29. Cobalt (Co+2) ABC transporter (periplasm) (COBALT2abcpp)
   ATP [cytosol] + Co2+ [cytosol] + H2O [cytosol] => ADP [cytosol] + H+ [cytosol] + Phosphate [cytosol] + Co2+ [periplasm]
   Genes: WP_019536432.1

30. Cobalt transport in via permease (no H+) (COBALT2tpp)
   Co2+ [periplasm] => Co2+ [cytosol]
   Genes: WP_019532653.1

Genes: WP_019533614.1, WP_019532653.1, WP_019536432.1, WP_019536243.1, WP_019536470.1, WP_019533763.1, WP_019534308.1, WP_019533175.1, WP_019533755.1, WP_019533756.1, WP_019533757.1, WP_019533758.1, WP_019535230.1, WP_019535231.1, WP_019535232.1, WP_019535525.1, WP_026326609.1, WP_019535222.1, WP_019534020.1